FAD biosynthesis in Candidatus Bartonella washoeensis Sb944nv

Class: Cofactor biosynthesis. Proteins placed by automatic annotation (unreviewed entries).

Sub-pathway: FAD from FMN
Step 1 of 1: FAD synthase (EC 2.7.7.2); riboflavin kinase (EC 2.7.1.26). Genes: MCQ_01225 (J0Q1G7)
  FMN + ATP + H(+) = FAD + diphosphate [RHEA:17237]
  riboflavin + ATP = FMN + ADP + H(+) [RHEA:14357]
